Valine, leucine, and isoleucine metabolism in Thermus islandicus DSM 21543
Subsystem of EMBL GEMs Thermus islandicus DSM 21543, a genome-scale metabolic model of Thermus islandicus DSM 21543. It holds 19 reactions and 15 genes.
The model file names no subsystems; reactions are grouped by the subsystem or pathway that their identifiers have in BiGG, VMH, KEGG or MetaCyc, so a group may be only a fragment of its pathway.

1. 3-hydroxyisobutyryl-CoA hydrolase, EC 3.1.2.4
   H2O + (S)-3-Hydroxyisobutyryl-CoA → CoA + H+ + 3-Hydroxy-2-methylpropanoate  (cytosol)

2. 3-hydroxyisobutyrate dehydrogenase, EC 1.1.1.35
   NAD+ + 3-Hydroxy-2-methylpropanoate → H+ + NADH + (S)-Methylmalonate semialdehyde  (cytosol)

3. Acyl CoA dehydrogenase  isobutyryl CoA, EC 1.3.99.2
   O2 + 2 Isobutyryl-CoA → 2 H2O + 2 2-Methylprop-2-enoyl-CoA  (cytosol)
   Genes: WP_022797526.1 or WP_022799321.1

4. Dihydroxy-acid dehydratase (2,3-dihydroxy-3-methylbutanoate), EC 4.2.1.9
   (R)-2,3-Dihydroxy-3-methylbutanoate → 3-Methyl-2-oxobutanoate + H2O  (cytosol)
   Genes: WP_022798228.1 or WP_022799068.1

5. 2-isopropylmalate synthase, EC 2.3.3.13
   3-Methyl-2-oxobutanoate + Acetyl-CoA + H2O → 3-Carboxy-3-hydroxy-4-methylpentanoate + CoA + H+  (cytosol)
   Genes: WP_022797964.1 or WP_022797965.1

6. 2-isopropylmalate hydratase, EC 4.2.1.33
   2-Isopropylmaleate + H2O ⇌ 3-Carboxy-3-hydroxy-4-methylpentanoate  (cytosol)
   Genes: WP_022798233.1 and WP_022798234.1

7. Valine transaminase, EC 2.6.1.6
   2-Oxoglutarate + L-Valine ⇌ 3-Methyl-2-oxobutanoate + L-Glutamate  (cytosol)
   Genes: WP_022797325.1

8. Valine-pyruvate aminotransferase, EC 2.6.1.66
   3-Methyl-2-oxobutanoate + L-Alanine → Pyruvate + L-Valine  (cytosol)
   Genes: WP_022798059.1

9. 2-aceto-2-hydroxybutanoate synthase, EC 2.2.1.6
   2-Oxobutanoate + H+ + Pyruvate → (S)-2-Aceto-2-hydroxybutanoate + CO2  (cytosol)
   Genes: WP_022797961.1 and WP_022797962.1

10. Ketol-acid reductoisomerase (2-Acetolactate), EC 1.1.1.86
   (S)-2-Aceto-2-hydroxybutanoate + H+ + NADPH ⇌ (R)-2,3-Dihydroxy-3-methylpentanoate + NADP+  (cytosol)
   Genes: WP_022797963.1

11. Dihydroxy-acid dehydratase (2,3-dihydroxy-3-methylpentanoate), EC 4.2.1.9
   (R)-2,3-Dihydroxy-3-methylpentanoate → (S)-3-Methyl-2-oxopentanoate + H2O  (cytosol)
   Genes: WP_022798228.1 or WP_022799068.1

12. Isoleucine transaminase, EC 2.6.1.42
   2-Oxoglutarate + L-Isoleucine ⇌ (S)-3-Methyl-2-oxopentanoate + L-Glutamate  (cytosol)
   Genes: WP_022797325.1

13. Leucine transaminase (irreversible), EC 2.6.1.67
   4-Methyl-2-oxopentanoate + L-Glutamate → 2-Oxoglutarate + L-Leucine  (cytosol)
   Genes: WP_022797325.1

14. Acetolactate synthase, EC 2.2.1.6
   H+ + 2 Pyruvate → (S)-2-Acetolactate + CO2  (cytosol)
   Genes: WP_022797961.1 and WP_022797962.1

15. Ketol-acid reductoisomerase (2,3-dihydroxy-3-methylbutanoate), EC 1.1.1.86
   (R)-2,3-Dihydroxy-3-methylbutanoate + NADP+ ⇌ (S)-2-Acetolactate + H+ + NADPH  (cytosol)
   Genes: WP_022797963.1

16. 3-isopropylmalate dehydrogenase, EC 1.1.1.85
   3-Carboxy-2-hydroxy-4-methylpentanoate + NAD+ → 3-Carboxy-4-methyl-2-oxopentanoate + H+ + NADH  (cytosol)
   Genes: WP_022798232.1

17. 2-Oxo-4-methyl-3-carboxypentanoate decarboxylation, EC 1.1.1.85
   3-Carboxy-4-methyl-2-oxopentanoate + H+ → 4-Methyl-2-oxopentanoate + CO2  (cytosol)
   Genes: WP_022798232.1 (can also be spontaneous)

18. 3-isopropylmalate dehydratase, EC 4.2.1.33
   3-Carboxy-2-hydroxy-4-methylpentanoate ⇌ 2-Isopropylmaleate + H2O  (cytosol)
   Genes: WP_022798233.1 and WP_022798234.1

19. L-threonine deaminase, EC 4.3.1.19
   L-Threonine → 2-Oxobutanoate + Ammonium  (cytosol)
   Genes: WP_022798938.1

Genes: WP_022797961.1, WP_022797962.1, WP_022797526.1, WP_022799321.1, WP_022798228.1, WP_022799068.1, WP_022797325.1, WP_022798232.1, WP_022798233.1, WP_022798234.1, WP_022797964.1, WP_022797965.1, WP_022797963.1, WP_022798938.1, WP_022798059.1